Organism: Janthinobacterium agaricidamnosum. Proteins placed by automatic annotation (unreviewed entries).

Member: N-acetylmuramic acid 6-phosphate etherase (EC 4.2.1.126). Genes: murQ (D9M09_26370, A0A3G2EGD3)
  N-acetyl-D-muramate 6-phosphate + H2O = N-acetyl-D-glucosamine 6-phosphate + (R)-lactate [RHEA:26410]

Pathway: N-acetylmuramate degradation (amino-sugar metabolism) in Janthinobacterium agaricidamnosum.
